Cell cycle organisation > cytokinesis > phragmoplast microtubule organization > microtubule-associated protein (MAP65-2)
Helianthus annuus, MapMan bin assignment (PLAZA 5.0)

Identifier: 13.4.3.6
Parent bin: Cell cycle organisation > cytokinesis > phragmoplast microtubule organization

Genes assigned to this bin (4):
- HanXRQChr13g0408261
- HanXRQChr11g0334321
- HanXRQChr05g0159741
- HanXRQChr03g0076871
